L-phenylalanine degradation in Hymenobacter qilianensis

Class: Amino-acid degradation. Proteins placed by automatic annotation (unreviewed entries).

Other members. Genes: fahA (H9L05_18565, A0A7H0H0W1)
